Cobalamine/B12 biosynthesis in Paraflavitalea soli 5GH32-13

Genome GCF_003555545.1 (Bacteroidota); 6 of 24 orthologous groups present.

- CysG, Uroporphyrinogen-III C-methyltransferase (COG0007; EC 2.1.1.107): D3H65_RS04745 (WP_119049166.1, 253 aa), D3H65_RS19945 (WP_211345520.1, 284 aa)
  uroporphyrinogen III + 2 S-adenosyl-L-methionine = precorrin-2 + 2 S-adenosyl-L-homocysteine + H(+)
- CobL, Precorrin-6B methylase 2 (COG2242; EC 2.1.1.132): D3H65_RS07695 (WP_245999697.1, 192 aa)
  precorrin-6B + 2 S-adenosyl-L-methionine = precorrin-8X + 2 S-adenosyl-L-homocysteine + CO2 + 3 H(+)
- PduO, Cob(II)alamin adenosyltransferase (COG2096; EC 2.5.1.17): D3H65_RS27890 (WP_119053445.1, 186 aa)
  (1) 2 cob(II)alamin + reduced [electron-transfer flavoprotein] + 2 ATP = 2 adenosylcob(III)alamin + 2 triphosphate + oxidized [electron-transfer flavoprotein] + 3 H(+). (2) 2 cob(II)yrinate a,c diamide + reduced [electron-transfer flavoprotein] + 2 ATP = 2 adenosylcob(III)yrinate a,c-diamide + 2 triphosphate + oxidized [electron-transfer flavoprotein] + 3 H(+)
- CobU, Adenosyl cobinamide kinase/adenosyl cobinamide phosphate guanylyltransferase (COG2087; EC 2.7.7.62;EC 2.7.1.156): D3H65_RS26015 (WP_119053103.1, 180 aa)
  adenosylcob(III)inamide phosphate + GTP + H(+) = adenosylcob(III)inamide-GDP + diphosphate; (1) adenosylcob(III)inamide + GTP = adenosylcob(III)inamide phosphate + GDP + H(+). (2) adenosylcob(III)inamide + ATP = adenosylcob(III)inamide phosphate + ADP + H(+)
- CobS, Cobalamin synthase CobS (adenosylcobinamide-GDP ribazoletransferase) (COG0368; EC 2.7.8.26): D3H65_RS26000 (WP_119053101.1, 270 aa)
  (1) alpha-ribazole + adenosylcob(III)inamide-GDP = adenosylcob(III)alamin + GMP + H(+). (2) alpha-ribazole 5'-phosphate + adenosylcob(III)inamide-GDP = adenosylcob(III)alamin 5'-phosphate + GMP + H(+)
- CobT, NaMN:DMB phosphoribosyltransferase (COG2038; EC 2.4.2.21): D3H65_RS26005 (WP_119053102.1, 355 aa)
  5,6-dimethylbenzimidazole + nicotinate beta-D-ribonucleotide = alpha-ribazole 5'-phosphate + nicotinate + H(+)
Not found in this genome: CobF (COG2243), CobJ (COG1010), CobM (COG2875), CobK (COG2099), CobL (COG2241), CobH (COG2082), CobB (COG1797), CobN (COG1429), CobT2 (COG4547), BtuR (COG2109), CobQ (COG1492), CbiB (COG1270), CobY (COG2266), CbiK (COG4822), SirB (COG2138), CbiG (COG2073), CbiD (COG1903), CbiZ (COG1865)
